CDP-diacylglycerol degradation in Advenella kashmirensis WT001

Class: Phospholipid metabolism. Proteins placed by automatic annotation (unreviewed entries).

Sub-pathway: phosphatidate from CDP-diacylglycerol
Step 1 of 1: CDP-diacylglycerol diphosphatase (EC 3.6.1.26). Genes: TKWG_10400 (I3UBF8)
  a CDP-1,2-diacyl-sn-glycerol + H2O = a 1,2-diacyl-sn-glycero-3-phosphate + CMP + 2 H(+) [RHEA:15221]
